Organism: Vidua macroura. Proteins placed by automatic annotation (unreviewed entries).

Sub-pathway: D-glyceraldehyde 3-phosphate and glycerone phosphate from D-glucose
Step 1 of 4: hexokinase (EC 2.7.1.1); glucokinase (EC 2.7.1.2). Genes: Hk2 (VIDMAC_R00413, A0A852DS91), Hk1_1 (VIDMAC_R01504, A0A852DTX9), Hk1_0 (VIDMAC_R01497, A0A852DWZ1)
  D-glucose + ATP = D-glucose 6-phosphate + ADP + H(+) [RHEA:17825]
  a D-hexose + ATP = a D-hexose 6-phosphate + ADP + H(+) [RHEA:22740]
  D-fructose + ATP = D-fructose 6-phosphate + ADP + H(+) [RHEA:16125]
Step 1 of 4: hexokinase (EC 2.7.1.1); glucokinase (EC 2.7.1.2); mannokinase (EC 2.7.1.7). Genes: Hk3 (VIDMAC_R11312, A0A852EKF4), Gck (VIDMAC_R00520, A0A852ESU8)
  D-glucose + ATP = D-glucose 6-phosphate + ADP + H(+) [RHEA:17825]
  a D-hexose + ATP = a D-hexose 6-phosphate + ADP + H(+) [RHEA:22740]
  D-fructose + ATP = D-fructose 6-phosphate + ADP + H(+) [RHEA:16125]
  D-mannose + ATP = D-mannose 6-phosphate + ADP + H(+) [RHEA:11028]
Step 2 of 4: glucose-6-phosphate isomerase (EC 5.3.1.9). Genes: Gpi (VIDMAC_R13463, A0A852DXZ1)
  alpha-D-glucose 6-phosphate = beta-D-fructose 6-phosphate [RHEA:11816]
Step 3 of 4: 6-phosphofructokinase (EC 2.7.1.11). Genes: Pfkp (VIDMAC_R06436, A0A852DT43), Pfkl_1 (VIDMAC_R08915, A0A852E2N2), Pfkl_0 (VIDMAC_R08913, A0A852E5K0), Pfkm_1 (VIDMAC_R08779, A0A852E6I4), Pfkm_0 (VIDMAC_R08777, A0A852E8M5)
  beta-D-fructose 6-phosphate + ATP = beta-D-fructose 1,6-bisphosphate + ADP + H(+) [RHEA:16109]
Step 4 of 4: fructose-bisphosphate aldolase (EC 4.1.2.13). Genes: Aldoa_0 (VIDMAC_R12388, A0A852ECJ8), Aldoc (VIDMAC_R03137, A0A852EDI2), Aldob (VIDMAC_R06727, A0A852EMJ1)
  beta-D-fructose 1,6-bisphosphate = D-glyceraldehyde 3-phosphate + dihydroxyacetone phosphate [RHEA:14729]

Sub-pathway: D-glyceraldehyde 3-phosphate from glycerone phosphate
Step 1 of 1: triose-phosphate isomerase (EC 5.3.1.1); methylglyoxal synthase (EC 4.2.3.3). Genes: Tpi1 (VIDMAC_R00102, A0A852E2X3)
  D-glyceraldehyde 3-phosphate = dihydroxyacetone phosphate [RHEA:18585]
  dihydroxyacetone phosphate = methylglyoxal + phosphate [RHEA:17937]

Sub-pathway: pyruvate from D-glyceraldehyde 3-phosphate
Step 1 of 5: glyceraldehyde-3-phosphate dehydrogenase (phosphorylating) (EC 1.2.1.12); glyceraldehyde-3-phosphate dehydrogenase (NAD(P)(+)) (phosphorylating) (EC 1.2.1.59). Genes: Gapdh (VIDMAC_R00117, A0A852DWW0)
  D-glyceraldehyde 3-phosphate + phosphate + NAD(+) = (2R)-3-phospho-glyceroyl phosphate + NADH + H(+) [RHEA:10300]
  S-nitroso-L-cysteinyl-[GAPDH] + L-cysteinyl-[protein] = L-cysteinyl-[GAPDH] + S-nitroso-L-cysteinyl-[protein] [RHEA:66684]
Step 2 of 5: phosphoglycerate kinase (EC 2.7.2.3). Genes: Pgk (VIDMAC_R01828, A0A852EI94)
  (2R)-3-phosphoglycerate + ATP = (2R)-3-phospho-glyceroyl phosphate + ADP [RHEA:14801]
Step 4 of 5: phosphopyruvate hydratase (EC 4.2.1.11). Genes: Eno1 (VIDMAC_R03033, A0A852DWD3)
  (2R)-2-phosphoglycerate = phosphoenolpyruvate + H2O [RHEA:10164]
Step 5 of 5: pyruvate kinase (EC 2.7.1.40). Genes: Pkm (VIDMAC_R08575, A0A852ELI5)
  pyruvate + ATP = phosphoenolpyruvate + ADP + H(+) [RHEA:18157]

Not placed at a step:
Other members. Genes: Eno2 (VIDMAC_R00103, A0A852E3A9), Aldoa_1 (VIDMAC_R14733, A0A852EST9)

Pathway: glycolysis (carbohydrate degradation) in Vidua macroura.
